# Phosphotransferase system (PTS) - Paraconexibacter sp. AEG42_29
KEGG pathway parq02060
Organism: Paraconexibacter sp. AEG42_29 (Prokaryotes > Bacteria > Actinomycetota > Paraconexibacter)
Genes are placed on KEGG's reference pathway by orthology. The organism may not use every step.
Only part of this genome's gene assignments is listed here.
Class: Environmental Information Processing > Membrane transport

## Interactions and regulation (reference wiring, genes placed by orthology)
* Key: -> activation, -| inhibition, => induced expression, =| repressed expression, --- binding, -+- dissociation, ..> indirect effect, -/- lost interaction, ... state change.
* lacC is linked to beta-D-Fructose 1,6-bisphosphate (relation type not given)

## Genes
* lacC (DSM112329_03485): 1-phosphofructokinase [K00882; EC 2.7.1.56]
